Organism: Colobus angolensis palliatus. Proteins placed by automatic annotation (unreviewed entries).

Sub-pathway: pyruvate from L-alanine
Step 1 of 1: alanine transaminase (EC 2.6.1.2). Genes: ENSCANG00000036863.1 (A0A2K5JDH6), ENSCANG00000039264.1 (A0A2K5JQQ7)
  L-alanine + 2-oxoglutarate = pyruvate + L-glutamate [RHEA:19453]

Pathway: L-alanine degradation via transaminase pathway (amino-acid degradation) in Colobus angolensis palliatus.
